Malonyl-CoA biosynthesis in Mannheimia varigena USDA-ARS-USMARC-1296

Class: Lipid metabolism. Proteins placed by automatic annotation (unreviewed entries).

Sub-pathway: malonyl-CoA from acetyl-CoA
Step 1 of 1: biotin carboxylase (EC 6.3.4.14). Genes: X808_1790 (W0Q869)
  N(6)-biotinyl-L-lysyl-[protein] + hydrogencarbonate + ATP = N(6)-carboxybiotinyl-L-lysyl-[protein] + ADP + phosphate + H(+) [RHEA:13501]
Step 1 of 1: acetyl-CoA carboxytransferase (EC 2.1.3.15). Genes: accD (X808_10820, W0QCM6), accA (X808_19930, W0QD90)
  N(6)-carboxybiotinyl-L-lysyl-[protein] + acetyl-CoA = N(6)-biotinyl-L-lysyl-[protein] + malonyl-CoA [RHEA:54728]
